Riboflavin biosynthesis in Symbiodinium microadriaticum

Class: Cofactor biosynthesis. Proteins placed by automatic annotation (unreviewed entries).

Sub-pathway: 5-amino-6-(D-ribitylamino)uracil from GTP
Step 1 of 4: GTP cyclohydrolase II (EC 3.5.4.25). Genes: ribBA (AK812_SmicGene38808, A0A1Q9CCU5)
  GTP + 4 H2O = 2,5-diamino-6-hydroxy-4-(5-phosphoribosylamino)-pyrimidine + formate + 2 phosphate + 3 H(+) [RHEA:23704]

Sub-pathway: riboflavin from 2-hydroxy-3-oxobutyl phosphate and 5-amino-6-(D-ribitylamino)uracil
Step 1 of 2: 6,7-dimethyl-8-ribityllumazine synthase (EC 2.5.1.78). Genes: ribB (AK812_SmicGene42299, A0A1Q9C3Y0), rib4 (AK812_SmicGene25683, A0A1Q9DB91)
  (2S)-2-hydroxy-3-oxobutyl phosphate + 5-amino-6-(D-ribitylamino)uracil = 6,7-dimethyl-8-(1-D-ribityl)lumazine + phosphate + 2 H2O + H(+) [RHEA:26152]

Not placed at a step:
Other members. Genes: ribB (AK812_SmicGene39954, A0A1Q9C9X7), ribD (AK812_SmicGene27518, A0A1Q9D6N8)
